Pathway: Exopolysaccharide biosynthesis - Halotalea alkalilenta
KEGG pathway haa00543
Organism: Halotalea alkalilenta (Prokaryotes > Bacteria > other Gammaproteobacteria > Halotalea)
The steps and any description are KEGG's general ones. This genome's genes are matched to them by orthology.
Only part of this genome's gene assignments is listed here.
Class: Metabolism > Glycan biosynthesis and metabolism

Extracellular polysaccharides or exopolysaccharides (EPS) are diverse macromolecules synthesized by microorganisms and secreted into the surrounding environment. Major parts of biofilms for bacterial communities are formed by exopolysaccharides, such as colonic acid, alginate, Psl polysaccharide, poly-N-acetyl-glucosamine and vibrio polysaccharide. Other examples of EPSs include amylovoran and stewartan in plant-pathogenic bacteria, as well as industrially used xanthan.

## Genes
- A5892_01980: hypothetical protein [K00640; EC 2.3.1.30]
- A5892_15050: serine acetyltransferase [K00640; EC 2.3.1.30]
- A5892_17810: serine acetyltransferase [K00640; EC 2.3.1.30]
